L-cysteine biosynthesis in Rhodobacter ferrooxidans

Class: Amino-acid biosynthesis. Proteins placed by automatic annotation (unreviewed entries).

Sub-pathway: L-cysteine from L-serine
Step 1 of 2: serine O-acetyltransferase (EC 2.3.1.30). Genes: Rsw2DRAFT_2718 (C8S3U0)
  L-serine + acetyl-CoA = O-acetyl-L-serine + CoA [RHEA:24560]
Step 2 of 2: cysteine synthase (EC 2.5.1.47). Genes: Rsw2DRAFT_1418 (C8S040)
  O-acetyl-L-serine + hydrogen sulfide = L-cysteine + acetate [RHEA:14829]
